Organism: Buchnera aphidicola (Brachycaudus cardui). Proteins placed by automatic annotation (unreviewed entries).

Sub-pathway: S-adenosylmethioninamine from S-adenosyl-L-methionine
Step 1 of 1: adenosylmethionine decarboxylase (EC 4.1.1.50). Genes: speD (D9V67_01065, A0A4D6XTF2)
  S-adenosyl-L-methionine + H(+) = S-adenosyl 3-(methylsulfanyl)propylamine + CO2 [RHEA:15981]

Pathway: S-adenosylmethioninamine biosynthesis (amine and polyamine biosynthesis) in Buchnera aphidicola (Brachycaudus cardui).
